Phosphatidylinositol signaling pathway in Elachura formosa

Class: Signal transduction. Proteins placed by automatic annotation (unreviewed entries).

Member. Genes: Inpp4b_0 (ELAFOR_R04942, A0A851U5Z6)
  1D-myo-inositol 3,4-bisphosphate + H2O = 1D-myo-inositol 3-phosphate + phosphate [RHEA:43388]
Member. Genes: Inpp4a (ELAFOR_R07344, A0A851TY50)
  1D-myo-inositol 3,4-bisphosphate + H2O = 1D-myo-inositol 3-phosphate + phosphate [RHEA:43388]
  1D-myo-inositol 1,3,4-trisphosphate + H2O = 1D-myo-inositol 1,3-bisphosphate + phosphate [RHEA:43392]
